Pathway: Nicotinate and nicotinamide metabolism - Shewanella halifaxensis
KEGG pathway shl00760
Organism: Shewanella halifaxensis (Prokaryotes > Bacteria > other Gammaproteobacteria > Shewanella)
Genes are placed on KEGG's reference pathway by orthology. The organism may not use every step.
Class: Metabolism > Metabolism of cofactors and vitamins

NAD biosynthesis, aspartate => quinolinate => NAD (module M00115, complete in this genome)
1) L-Aspartate => Iminoaspartate. L-Aspartate + Oxygen <=> Iminoaspartate + Hydrogen peroxide (R00481, EC 1.4.3.16). Catalysed by L-aspartate oxidase: Shal_1076.
2) Iminoaspartate => Quinolinate. Quinolinate + 2 H2O + Orthophosphate <=> Iminoaspartate + Glycerone phosphate (R04292, EC 2.5.1.72). Catalysed by quinolinate synthase: Shal_2231.
3) Quinolinate => Nicotinate D-ribonucleotide. Nicotinate D-ribonucleotide + Diphosphate + CO2 <=> Quinolinate + 5-Phospho-alpha-D-ribose 1-diphosphate (R03348, EC 2.4.2.19). Catalysed by nicotinate-nucleotide pyrophosphorylase (carboxylating): Shal_0472.
4) Nicotinate D-ribonucleotide <=> Deamino-NAD+. ATP + Nicotinate D-ribonucleotide <=> Diphosphate + Deamino-NAD+ (R03005, EC 2.7.7.18). Catalysed by nicotinate-nucleotide adenylyltransferase: Shal_3231.
5) Deamino-NAD+ => NAD+. ATP + Deamino-NAD+ + Ammonia <=> AMP + Diphosphate + NAD+ (R00189, EC 6.3.1.5). Catalysed by NAD+ synthase: Shal_2517.

Further reactions
- Maleic acid <=> Fumarate (R01087, EC 5.2.1.1). Catalysed by maleate isomerase: Shal_0169.
- Succinate semialdehyde => Succinate. Succinate semialdehyde + NAD+ + H2O <=> Succinate + NADH + H+ (R00713, EC 1.2.1.16). Catalysed by succinate-semialdehyde dehydrogenase / glutarate-semialdehyde dehydrogenase: Shal_1001.
- Succinate semialdehyde => Succinate. Succinate semialdehyde + NADP+ + H2O <=> Succinate + NADPH + H+ (R00714, EC 1.2.1.16, 1.2.1.79). Catalysed by succinate-semialdehyde dehydrogenase / glutarate-semialdehyde dehydrogenase: Shal_1001.
- Nicotinate D-ribonucleotide => Nicotinate D-ribonucleoside. Nicotinate D-ribonucleotide + H2O <=> Nicotinate D-ribonucleoside + Orthophosphate (R03346, EC 3.1.3.5). Catalysed by 5'-nucleotidase: Shal_1362; 5'-nucleotidase: Shal_1675; 5'/3'-nucleotidase: Shal_1227; 5'-nucleotidase / UDP-sugar diphosphatase: Shal_2226, Shal_2390, Shal_3368.
- Nicotinate D-ribonucleoside <=> Nicotinate. Nicotinate D-ribonucleoside + Orthophosphate <=> Nicotinate + alpha-D-Ribose 1-phosphate + H+ (R02295, EC 2.4.2.1). Catalysed by purine-nucleoside phosphorylase: Shal_2543; purine-nucleoside phosphorylase: Shal_3869, Shal_3133, Shal_0726.
- Deamino-NAD+ => Nicotinate D-ribonucleotide. Deamino-NAD+ + H2O <=> AMP + Nicotinate D-ribonucleotide (R03004, EC 3.6.1.9). Catalysed by nucleoside triphosphate diphosphatase: Shal_1220.
- NAD+ => Nicotinamide D-ribonucleotide. NAD+ + H2O <=> AMP + Nicotinamide D-ribonucleotide (R00103, EC 3.6.1.9). Catalysed by nucleoside triphosphate diphosphatase: Shal_1220.
- Nicotinamide D-ribonucleotide <=> NAD+. ATP + Nicotinamide D-ribonucleotide <=> Diphosphate + NAD+ (R00137, EC 2.7.7.18). Catalysed by nicotinate-nucleotide adenylyltransferase: Shal_3231.
- NAD+ => NADP+. ATP + NAD+ <=> ADP + NADP+ (R00104, EC 2.7.1.23). Catalysed by NAD+ kinase: Shal_3082.
- NAD+ => Nicotinamide. NAD+ + Histone N6-acetyl-L-lysine + H2O <=> Nicotinamide + Histone-L-lysine + O-Acetyl-ADP-ribose + H+ (R10633, EC 2.3.1.286). Catalysed by NAD-dependent protein deacetylase/lipoamidase: Shal_2481.
- NAD+ => Nicotinamide. NAD+ + Protein N6-acetyl-L-lysine + H2O <=> Nicotinamide + Protein lysine + O-Acetyl-ADP-ribose + H+ (R10634, EC 2.3.1.286). Catalysed by NAD-dependent protein deacetylase/lipoamidase: Shal_2481.
- NAD+ <=> NADP+. NADPH + NAD+ + H+ <=> NADP+ + NADH + H+ (R13176, EC 7.1.1.1). Catalysed by proton-translocating NAD(P)+ transhydrogenase subunit alpha: Shal_3545, Shal_3544; proton-translocating NAD(P)+ transhydrogenase subunit beta: Shal_3546.
- Nicotinamide D-ribonucleotide => Nicotinate D-ribonucleotide. Nicotinamide D-ribonucleotide + H2O <=> Nicotinate D-ribonucleotide + Ammonia (R02322, EC 3.5.1.42). Catalysed by nicotinamide-nucleotide amidase: Shal_4097.
- Nicotinamide D-ribonucleotide => Nicotinamide-beta-riboside. Nicotinamide D-ribonucleotide + H2O <=> Nicotinamide-beta-riboside + Orthophosphate (R02323, EC 3.1.3.5). Catalysed by 5'-nucleotidase: Shal_1362; 5'-nucleotidase: Shal_1675; 5'/3'-nucleotidase: Shal_1227; 5'-nucleotidase / UDP-sugar diphosphatase: Shal_2226, Shal_2390, Shal_3368.
- Nicotinamide-beta-riboside <=> Nicotinamide. Nicotinamide-beta-riboside + Orthophosphate <=> Nicotinamide + alpha-D-Ribose 1-phosphate (R02294, EC 2.4.2.1). Catalysed by purine-nucleoside phosphorylase: Shal_2543; purine-nucleoside phosphorylase: Shal_3869, Shal_3133, Shal_0726.

Modules complete in this genome
- NAD biosynthesis, aspartate => quinolinate => NAD (M00115)
